Glycolysis in Peptoclostridium acidaminophilum DSM 3953

Class: Carbohydrate degradation. Proteins placed by automatic annotation (unreviewed entries).

Sub-pathway: D-glyceraldehyde 3-phosphate and glycerone phosphate from D-glucose
Step 2 of 4: glucose-6-phosphate isomerase (EC 5.3.1.9). Genes: pgi (EAL2_c16140, W8T574)
  alpha-D-glucose 6-phosphate = beta-D-fructose 6-phosphate [RHEA:11816]
Step 3 of 4: diphosphate--fructose-6-phosphate 1-phosphotransferase (EC 2.7.1.90). Genes: pfp (EAL2_c08530, W8TEC2)
  beta-D-fructose 6-phosphate + diphosphate = beta-D-fructose 1,6-bisphosphate + phosphate + H(+) [RHEA:13613]
Step 3 of 4: 6-phosphofructokinase (EC 2.7.1.11). Genes: pfkA (EAL2_c04560, W8TD73)
  beta-D-fructose 6-phosphate + ATP = beta-D-fructose 1,6-bisphosphate + ADP + H(+) [RHEA:16109]

Sub-pathway: D-glyceraldehyde 3-phosphate from glycerone phosphate
Step 1 of 1: triose-phosphate isomerase (EC 5.3.1.1). Genes: tpiA (EAL2_c15810, W8U7L9)
  D-glyceraldehyde 3-phosphate = dihydroxyacetone phosphate [RHEA:18585]

Sub-pathway: pyruvate from D-glyceraldehyde 3-phosphate
Step 2 of 5: phosphoglycerate kinase (EC 2.7.2.3). Genes: pgk (EAL2_c15820, W8TKZ0)
  (2R)-3-phosphoglycerate + ATP = (2R)-3-phospho-glyceroyl phosphate + ADP [RHEA:14801]
Step 3 of 5: phosphoglycerate mutase (2,3-diphosphoglycerate-dependent) (EC 5.4.2.11); phosphoglycerate mutase (2,3-diphosphoglycerate-independent) (EC 5.4.2.12). Genes: gpmI (EAL2_c15800, W8T7K1)
  (2R)-2-phosphoglycerate = (2R)-3-phosphoglycerate [RHEA:15901]
Step 4 of 5: phosphopyruvate hydratase (EC 4.2.1.11). Genes: eno1 (EAL2_c15790, W8T533)
  (2R)-2-phosphoglycerate = phosphoenolpyruvate + H2O [RHEA:10164]
Step 5 of 5: pyruvate kinase (EC 2.7.1.40). Genes: pyk (EAL2_c04570, W8T1Z4)
  pyruvate + ATP = phosphoenolpyruvate + ADP + H(+) [RHEA:18157]
